Organism: Nocardia flavorosea. Proteins placed by automatic annotation (unreviewed entries).

Sub-pathway: pyridoxal 5'-phosphate from pyridoxine 5'-phosphate
Step 1 of 1: pyridoxal 5'-phosphate synthase (EC 1.4.3.5). Genes: pdxH (HGA15_29215, A0A846YR26)
  pyridoxine 5'-phosphate + O2 = pyridoxal 5'-phosphate + H2O2 [RHEA:15149]
  pyridoxamine 5'-phosphate + O2 + H2O = pyridoxal 5'-phosphate + H2O2 + NH4(+) [RHEA:15817]

Pathway: pyridoxal 5'-phosphate salvage (cofactor metabolism) in Nocardia flavorosea.
